A KEGG organism pathway
Organism: Herbaspirillum frisingense (Prokaryotes > Bacteria > Betaproteobacteria > Herbaspirillum)
Genes are placed on KEGG's reference pathway by orthology. The organism may not use every step.

[Interactions and regulation (reference wiring, genes placed by orthology)]
* G5S34_20900 [MMAB] activates Cob(II)alamin by binding.

[Genes]
* G5S34_20900: cob(I)yrinic acid a,c-diamide adenosyltransferase [K00798; EC 2.5.1.17]
* metH (G5S34_23170): methionine synthase [K00548; EC 2.1.1.13]

This pathway is Cobalamin transport and metabolism - Herbaspirillum frisingense.
KEGG pathway hfr04980
Class: Organismal Systems > Digestive system
